1,6-anhydro-N-acetylmuramate degradation in Tabrizicola oligotrophica

Class: Amino-sugar metabolism. Proteins placed by automatic annotation (unreviewed entries).

Member: anhydro-N-acetylmuramic acid kinase (EC 2.7.1.170). Genes: anmK (G4Z14_03120, A0A6M0QPL5)
  1,6-anhydro-N-acetyl-beta-muramate + ATP + H2O = N-acetyl-D-muramate 6-phosphate + ADP + H(+) [RHEA:24952]
